Clusters of the STRING functional association network
Organism: Aeropyrum pernix K1

Ribosome: rpl40e, rpl2p, rpl30p, rps5p, rpl18p, rpl32e, rps4e, rps3p, rpl22p, rps19p, rpl37e, rpl13e, rpl14e, rps19e, rps24e, rps15p, rpl37ae, rps13p, rps11p, rpl18e, rpl13p, rps9p, rps2p, rps10p, rps7p, rps12p, rps17e, rpl1p, rpl11p, rpl35ae, rps26e, rps6e, rps28e, rps25e
Mixed, incl. Queuosine metabolic process, and B12 binding domain: queC, APE_RS04970, APE_RS05700, tgtA, APE_RS07080, APE_RS07085
Mixed, incl. Pyridine nucleotide metabolic process, and Pantothenate metabolic process: nadM, panB, panE, APE_RS02475, BAA79655.2, ppnK, APE_RS04360, APE_RS05035, APE_RS05045, npdA, nadE, dfp, APE_RS06565, nadM-2, APE_RS07910, nnrE, APE_RS08415, APE_RS08420
Nicotinate and nicotinamide metabolism, and Styrene degradation: nadM, ppnK, APE_RS04360, APE_RS05035, APE_RS05045, npdA, nadE, nadM-2, APE_RS07910, APE_RS08415, APE_RS08420
Nicotinate and nicotinamide metabolism: nadM, ppnK, npdA, nadE, nadM-2
Mixed, incl. Pantothenate metabolic process, and Racemase and epimerase activity: panB, panE, APE_RS02475, BAA79655.2, dfp, APE_RS06565, nnrE
Mixed, incl. Oxidative phosphorylation, and Peroxidase activity: APE_RS00220, APE_RS00715, APE_RS00750, APE_RS01220, atpD, aptB, atpA, atpE, atpF, atpI, aoxA, aoxB, aoxC, APE_RS02885, APE_RS03660, helA, helB, APE_RS04750, APE_RS04765, APE_RS04770, APE_1409a, nuoN, APE_RS04780, APE_RS04785, APE_RS04790, APE_RS04795, nuoI, nuoH, APE_RS04810, APE_RS04815, APE_RS04820, APE_RS04825, APE_RS04840, APE_RS04845, APE_RS04855, mscS, APE_RS04865, APE_RS04920, APE_RS05485, ppa, APE_RS05690, APE_RS05770, APE_RS05775, APE_RS05780, APE_RS05790, APE_RS05785, soxL, soxC, APE_RS05960, APE_RS06010, ctaB, APE_RS06670, ccsA, atpP, APE_RS08120, APE_RS08125, APE_RS08310, APE_RS08545, APE_RS08550
Mixed, incl. Oxidative phosphorylation, and Rieske [2Fe-2S] domain: APE_RS00715, APE_RS00750, APE_RS01220, atpD, aptB, atpA, atpE, atpF, atpI, aoxA, aoxB, aoxC, APE_RS02885, APE_RS04750, APE_RS04765, APE_RS04770, APE_1409a, nuoN, APE_RS04780, APE_RS04785, APE_RS04790, APE_RS04795, nuoI, nuoH, APE_RS04810, APE_RS04815, APE_RS04820, APE_RS04825, APE_RS04840, APE_RS04845, APE_RS04855, mscS, APE_RS04865, APE_RS04920, APE_RS05485, ppa, APE_RS05690, APE_RS05770, APE_RS05775, APE_RS05780, APE_RS05790, APE_RS05785, soxL, soxC, APE_RS05960, APE_RS06010, ctaB, atpP, APE_RS08310, APE_RS08545, APE_RS08550
Oxidative phosphorylation, and Rieske [2Fe-2S] domain: APE_RS00715, APE_RS00750, APE_RS01220, atpD, aptB, atpA, atpE, atpF, atpI, aoxA, aoxB, aoxC, APE_RS02885, APE_RS04750, nuoN, APE_RS04780, APE_RS04785, APE_RS04790, APE_RS04795, nuoI, nuoH, APE_RS04810, APE_RS04815, APE_RS04820, APE_RS04825, APE_RS04920, APE_RS05485, ppa, APE_RS05690, APE_RS05770, APE_RS05775, APE_RS05780, APE_RS05790, APE_RS05785, soxL, soxC, APE_RS05960, APE_RS06010, ctaB, atpP, APE_RS08310, APE_RS08545, APE_RS08550
Oxidative phosphorylation, and Rieske [2Fe-2S] domain: APE_RS00715, APE_RS00750, APE_RS01220, aoxA, aoxB, aoxC, APE_RS02885, nuoN, APE_RS04780, APE_RS04785, APE_RS04790, APE_RS04795, nuoI, nuoH, APE_RS04810, APE_RS04815, APE_RS04820, APE_RS04825, APE_RS04920, APE_RS05485, APE_RS05690, APE_RS05770, APE_RS05775, APE_RS05780, APE_RS05790, APE_RS05785, soxL, soxC, APE_RS05960, ctaB, APE_RS08310, APE_RS08545, APE_RS08550
Oxidative phosphorylation, and Copper chaperone SCO1/SenC: APE_RS00750, aoxA, aoxB, aoxC, APE_RS02885, nuoN, APE_RS04780, APE_RS04785, APE_RS04790, APE_RS04795, nuoI, nuoH, APE_RS04810, APE_RS04815, APE_RS04820, APE_RS04825, APE_RS05485, APE_RS05690, APE_RS05770, APE_RS05775, APE_RS05780, APE_RS05790, APE_RS05785, soxL, soxC, ctaB, APE_RS08310
Oxidative phosphorylation: APE_RS00750, aoxA, aoxB, aoxC, nuoN, APE_RS04780, APE_RS04785, APE_RS04790, APE_RS04795, nuoI, nuoH, APE_RS04810, APE_RS04815, APE_RS04820, APE_RS04825, APE_RS05485, APE_RS05690, APE_RS05775, soxL, soxC, ctaB, APE_RS08310
NADH dehydrogenase activity, and Proton-conducting membrane transporter: nuoN, APE_RS04780, APE_RS04795, nuoI, nuoH, APE_RS04815, APE_RS04820, APE_RS04825
Respirasome, and Heme metabolic process: APE_RS00750, aoxA, aoxB, aoxC, APE_RS05485, APE_RS05690, APE_RS05775, soxL, soxC, ctaB
Respiratory chain: aoxA, aoxB, aoxC, APE_RS05485, APE_RS05775
Arsenate reductase (azurin) activity, and Ferritin-like: APE_RS00715, APE_RS01220, APE_RS04920, APE_RS08545, APE_RS08550
Proton-transporting two-sector ATPase complex: atpD, aptB, atpA, atpE, atpF, atpI, APE_RS04750, atpP
Mixed, incl. DDH domain, and Protein of unknown function DUF432: APE_RS04840, APE_RS04845, APE_RS04855, mscS, APE_RS04865
Heme transport, and ABC transporter-like, conserved site: APE_RS00220, helA, helB, APE_RS06670, ccsA
Mixed, incl. Lipid biosynthetic process, and Folate biosynthesis: carS, APE_RS01825, APE_RS02300, APE_RS02910, xerA, APE_RS03310, APE_RS03755, uppS, APE_RS05085, APE_RS05090, APE_RS05095, APE_RS05100, ino1, cyaB, APE_RS05915, fgs, fni, APE_RS05930, APE_RS05935, amrB, APE_RS05945, APE_RS05950, APE_RS06015, fbpA-2, APE_RS06025, APE_RS06030, amrS, mptA, APE_RS07755, APE_RS07760, APE_RS08110, APE_RS08145, APE_RS08155, mvk, APE_RS08165
Mixed, incl. Inositol phosphate metabolism, and Dihydropteroate synthase-like: APE_RS01825, APE_RS02300, APE_RS02910, xerA, APE_RS03310, APE_RS05085, APE_RS05090, APE_RS05095, APE_RS05100, ino1, APE_RS06015, fbpA-2, APE_RS06025, APE_RS06030, APE_RS08110, APE_RS08145, APE_RS08155, APE_RS08165
Mixed, incl. Inositol phosphate metabolism, and Dihydropteroate synthase-like: APE_RS02300, APE_RS02910, xerA, APE_RS05085, APE_RS05090, APE_RS05095, APE_RS05100, ino1, fbpA-2, APE_RS08110, APE_RS08155
Dihydropteroate synthase-like, and Beta-ribofuranosylphenol 5-phosphate synthase: APE_RS02300, APE_RS02910, xerA, APE_RS05090, APE_RS08110, APE_RS08155
Inositol phosphate metabolism: APE_RS05085, APE_RS05095, APE_RS05100, ino1, fbpA-2
Mixed, incl. Isoprenoid metabolic process, and Xenobiotic transport: carS, APE_RS03755, uppS, APE_RS05915, fgs, fni, APE_RS05930, APE_RS05935, amrB, APE_RS05945, APE_RS05950, amrS, mvk
Mixed, incl. Isoprenoid metabolic process, and Xenobiotic transport: APE_RS05915, fni, APE_RS05930, APE_RS05935, APE_RS05945, APE_RS05950
Mixed, incl. Nucleotide-diphospho-sugar transferases, and Glycosyl transferases group 1: APE_RS00910, glmM, APE_RS01570, APE_RS01575, APE_RS01580, APE_RS01585, APE_RS01895, APE_RS03735, rfbC, rfbD, rfbB, rfbA, APE_RS04065, APE_RS04070, APE_RS04075, APE_RS04080, APE_RS04085, APE_RS04090, APE_RS04095, APE_RS04100, APE_RS04105, APE_RS04110, glmU, APE_RS04150, APE_RS04290, APE_RS04295, APE_RS08795, APE_1275b, APE_1275c, APE_RS04375, APE_RS05130, pgsA, APE_RS05140, APE_2065.1, APE_RS06915, APE_RS06930, APE_RS07705
Mixed, incl. Streptomycin biosynthesis, and Glycosyl transferases group 1: APE_RS00910, glmM, APE_RS01895, APE_RS03735, rfbC, rfbD, rfbB, rfbA, APE_RS04065, APE_RS04070, APE_RS04075, APE_RS04080, APE_RS04085, APE_RS04090, APE_RS04095, APE_RS04100, APE_RS04105, APE_RS04110, glmU, APE_RS04150, APE_RS04290, APE_RS04295, APE_RS05130, pgsA, APE_RS05140, APE_2065.1, APE_RS06915, APE_RS06930, APE_RS07705
Mixed, incl. Streptomycin biosynthesis, and Glycosyltransferase 2-like: APE_RS00910, glmM, APE_RS01895, APE_RS03735, rfbC, rfbD, rfbB, rfbA, APE_RS04065, APE_RS04070, APE_RS04075, APE_RS04080, APE_RS04085, APE_RS04090, APE_RS04095, APE_RS04100, APE_RS04105, APE_RS04110, glmU, APE_RS04150, APE_RS07705
Polyketide sugar unit biosynthesis: glmM, rfbC, rfbD, rfbB, rfbA, APE_RS04150, APE_RS07705
Glycosyltransferase 2-like, and Glycosyl transferase, family 1: APE_RS04065, APE_RS04070, APE_RS04075, APE_RS04080, APE_RS04085, APE_RS04090, APE_RS04095, APE_RS04100, APE_RS04105, APE_RS04110
Glycosyltransferase 2-like, and Glycosyl transferase, family 1: APE_RS04065, APE_RS04070, APE_RS04075, APE_RS04080, APE_RS04085
Mixed, incl. Alpha/beta hydrolase fold, and Glycosyltransferase Family 4: APE_RS04290, APE_RS04295, APE_2065.1, APE_RS06915, APE_RS06930
Mixed, incl. CDC48, domain 2, and Calcineurin-like phosphoesterase: APE_RS08285, APE_RS08290, APE_RS08295, sixA, APE_RS08320, APE_RS08330
Type I phosphodiesterase / nucleotide pyrophosphatase, and Methyltransferase domain: APE_RS04055, APE_RS04060, APE_RS04135, APE_RS06535, APE_RS06540
Mostly uncharacterized, incl. Amidohydrolase, and HIT-like domain: APE_1473a, APE_RS04985, APE_RS04990, dtdA, APE_RS08340, APE_RS08345, APE_RS08350, trxA, snatA, APE_RS08365, APE_RS08370, APE_RS08375
Mixed, incl. Amidohydrolase, and HIT-like domain: APE_RS08350, trxA, snatA, APE_RS08365, APE_RS08370, APE_RS08375
Mixed, incl. DHH phosphoesterase superfamily, and ATPase, AAA-3: radA, APE_RS00400, APE_RS00405, APE_RS00410, APE_RS00415, APE_RS00420, APE_RS00425, APE_RS00430, APE_RS00435, APE_RS07350, APE_RS07355, APE_RS07360
Mixed, incl. ATPase, AAA-3, and Domain of unknown function DUF58: APE_RS00415, APE_RS00420, APE_RS00425, APE_RS00430, APE_RS00435
Mixed, incl. Porphyrin and chlorophyll metabolism, and Regulation of transcription, DNA-templated: APE_RS08985, APE_RS00480, APE_RS00580, cobA, APE_RS01095, APE_RS01100, APE_RS02015, APE_RS02020, APE_RS02025, APE_RS02030, tenA, APE_RS02435, APE_RS03500, APE_RS03740, APE_RS03745, APE_RS03750, cysC, APE_RS04125, sat, APE_RS04915, sirC, hemD, APE_RS05660, APE_RS05810, APE_RS05815, APE_RS05820, APE_RS05825, APE_RS06765, cobT, cobZ, cobY, cobD, cobS, cbiB, APE_RS06835, APE_RS06960, hemL, thi4, APE_2154b, APE_RS07230, APE_RS07675, hemA, hemC, hemL-2, hemB, thiDN, APE_RS08040, APE_RS08045, APE_RS08050, APE_RS08055, thiW, APE_RS08335, APE_RS08385, APE_RS08555, APE_RS08560, APE_RS08565, nikR, APE_RS08575, APE_RS08700
